Organism: Dictyoglomus thermophilum H-6-12. Proteins placed by automatic annotation (unreviewed entries).

Member: D-alanine--D-alanine ligase (EC 6.3.2.4). Genes: ddl (DICTH_0803, B5YDR1)
  2 D-alanine + ATP = D-alanyl-D-alanine + ADP + phosphate + H(+) [RHEA:11224]
Member: UDP-N-acetylmuramate dehydrogenase (EC 1.3.1.98). Genes: murB (DICTH_1130, B5YEL1)
  UDP-N-acetyl-alpha-D-muramate + NADP(+) = UDP-N-acetyl-3-O-(1-carboxyvinyl)-alpha-D-glucosamine + NADPH + H(+) [RHEA:12248]
Member: glutamate racemase (EC 5.1.1.3). Genes: murI (DICTH_1234, B5YEV5)
  L-glutamate = D-glutamate [RHEA:12813]
Member: UDP-N-acetylmuramoyl-L-alanine--D-glutamate ligase (EC 6.3.2.9). Genes: murD (DICTH_1134, B5YEL5)
  UDP-N-acetyl-alpha-D-muramoyl-L-alanine + D-glutamate + ATP = UDP-N-acetyl-alpha-D-muramoyl-L-alanyl-D-glutamate + ADP + phosphate + H(+) [RHEA:16429]
Member: UDP-N-acetylglucosamine 1-carboxyvinyltransferase (EC 2.5.1.7). Genes: murA (DICTH_0654, B5YDB9)
  phosphoenolpyruvate + UDP-N-acetyl-alpha-D-glucosamine = UDP-N-acetyl-3-O-(1-carboxyvinyl)-alpha-D-glucosamine + phosphate [RHEA:18681]
Member: UDP-N-acetylmuramoyl-L-alanyl-D-glutamate--2,6-diaminopimelate ligase (EC 6.3.2.13). Genes: murE (DICTH_1137, B5YEL8)
  UDP-N-acetyl-alpha-D-muramoyl-L-alanyl-D-glutamate + meso-2,6-diaminopimelate + ATP = UDP-N-acetyl-alpha-D-muramoyl-L-alanyl-gamma-D-glutamyl-meso-2,6-diaminopimelate + ADP + phosphate + H(+) [RHEA:23676]
Member: peptidoglycan glycosyltransferase (EC 2.4.99.28). Genes: mrdB (DICTH_1119, B5YEK0)
  [GlcNAc-(1->4)-Mur2Ac(oyl-L-Ala-gamma-D-Glu-L-Lys-D-Ala-D-Ala)](n)-di-trans,octa-cis-undecaprenyl diphosphate + beta-D-GlcNAc-(1->4)-Mur2Ac(oyl-L-Ala-gamma-D-Glu-L-Lys-D-Ala-D-Ala)-di-trans,octa-cis-undecaprenyl diphosphate = [GlcNAc-(1->4)-Mur2Ac(oyl-L-Ala-gamma-D-Glu-L-Lys-D-Ala-D-Ala)](n+1)-di-trans,octa-cis-undecaprenyl diphosphate + di-trans,octa-cis-undecaprenyl diphosphate + H(+) [RHEA:23708]
Member: UDP-N-acetylmuramoyl-tripeptide--D-alanyl-D-alanine ligase (EC 6.3.2.10). Genes: murF (DICTH_1136, B5YEL7)
  D-alanyl-D-alanine + UDP-N-acetyl-alpha-D-muramoyl-L-alanyl-gamma-D-glutamyl-meso-2,6-diaminopimelate + ATP = UDP-N-acetyl-alpha-D-muramoyl-L-alanyl-gamma-D-glutamyl-meso-2,6-diaminopimeloyl-D-alanyl-D-alanine + ADP + phosphate + H(+) [RHEA:28374]
Member: lipid II isoglutaminyl synthase (glutamine-hydrolyzing) (EC 6.3.5.13); glutaminase (EC 3.5.1.2). Genes: gatD (DICTH_1717, B5YAQ8)
  beta-D-GlcNAc-(1->4)-Mur2Ac(oyl-L-Ala-gamma-D-Glu-L-Lys-D-Ala-D-Ala)-di-trans,octa-cis-undecaprenyl diphosphate + L-glutamine + ATP + H2O = beta-D-GlcNAc-(1->4)-Mur2Ac(oyl-L-Ala-D-isoglutaminyl-L-Lys-D-Ala-D-Ala)-di-trans,octa-cis-undecaprenyl diphosphate + L-glutamate + ADP + phosphate + H(+) [RHEA:57928]
  L-glutamine + H2O = L-glutamate + NH4(+) [RHEA:15889]
Member: lipid II isoglutaminyl synthase (glutamine-hydrolyzing) (EC 6.3.5.13). Genes: murT (DICTH_1718, B5YAQ9)
  beta-D-GlcNAc-(1->4)-Mur2Ac(oyl-L-Ala-gamma-D-Glu-L-Lys-D-Ala-D-Ala)-di-trans,octa-cis-undecaprenyl diphosphate + L-glutamine + ATP + H2O = beta-D-GlcNAc-(1->4)-Mur2Ac(oyl-L-Ala-D-isoglutaminyl-L-Lys-D-Ala-D-Ala)-di-trans,octa-cis-undecaprenyl diphosphate + L-glutamate + ADP + phosphate + H(+) [RHEA:57928]
  beta-D-GlcNAc-(1->4)-Mur2Ac(oyl-L-Ala-gamma-D-O-P-Glu-L-Lys-D-Ala-D-Ala)-di-trans,octa-cis-undecaprenyl diphosphate + NH4(+) = beta-D-GlcNAc-(1->4)-Mur2Ac(oyl-L-Ala-D-isoglutaminyl-L-Lys-D-Ala-D-Ala)-di-trans,octa-cis-undecaprenyl diphosphate + phosphate + H(+) [RHEA:57932]
  beta-D-GlcNAc-(1->4)-Mur2Ac(oyl-L-Ala-gamma-D-Glu-L-Lys-D-Ala-D-Ala)-di-trans,octa-cis-undecaprenyl diphosphate + ATP = beta-D-GlcNAc-(1->4)-Mur2Ac(oyl-L-Ala-gamma-D-O-P-Glu-L-Lys-D-Ala-D-Ala)-di-trans,octa-cis-undecaprenyl diphosphate + ADP [RHEA:59488]
Other members. Genes: mviN (DICTH_0417, B5YCP1)

Pathway: peptidoglycan biosynthesis (cell wall biogenesis) in Dictyoglomus thermophilum H-6-12.
